A KEGG organism pathway
Organism: Cricetulus griseus (Chinese hamster) (Eukaryotes > Animals > Mammals > Rodents)
Derived from the reference map by orthology, which does not show that the pathway is active here.

Genes:
- Pole3 (100752018): DNA polymerase epsilon subunit 3 [K02326; EC 2.7.7.7]
- Ruvbl1 (100761458): ruvB-like 1 [K04499; EC 5.6.2.4]
- Uchl5 (100765837): ubiquitin carboxyl-terminal hydrolase isozyme L5 isoform X1 [K05610; EC 3.4.19.12]
- Actb (100689477): actin, cytoplasmic 1 [K05692]
- Actg1 (113830633): actin, cytoplasmic 2 isoform X2 [K05692]
- 113834584: actin, cytoplasmic 2-like [K05692]
- Hdac1 (100752721): histone deacetylase 1 [K06067; EC 3.5.1.98]
- 100761556: histone deacetylase 1-like [K06067; EC 3.5.1.98]
- Hdac2 (100764557): histone deacetylase 2 isoform X2 [K06067; EC 3.5.1.98]
- Trrap (100763987): LOW QUALITY PROTEIN: transformation/transcription domain-associated protein isoform X2 [K08874]
- Yy2 (113837645): transcription factor YY2 [K09201]
- Rbbp4 (100757871): histone-binding protein RBBP4 isoform X2 [K10752]
- 100750550: histone H2A type 1-F [K11251]
- 100750854: histone H2A type 1-B [K11251]
- 100751726: histone H2A type 1-B [K11251]
- 100753804: histone H2A type 1-B [K11251]
- 100754143: LOW QUALITY PROTEIN: histone H2A.Z-like [K11251]
- 100754667: histone H2A.Z isoform X1 [K11251]
- 100754763: histone H2A-Bbd type 1 [K11251]
- 100756730: histone H2A type 4 [K11251]
- 100757539: histone H2AX [K11251]
- 100757684: histone H2A.J isoform X2 [K11251]
- 100757772: histone H2A type 2-A isoform X2 [K11251]
- 100758065: histone H2A type 2-A [K11251]
- 100758350: histone H2A type 2-A [K11251]
- 100759151: histone H2A type 1-F [K11251]
- 100760601: histone H2A type 1-B [K11251]
- 100761758: histone H2A type 1-F [K11251]
- 100762832: histone H2A-Bbd type 1 [K11251]
- 100763014: histone H2A type 3 isoform X2 [K11251]
- 100763078: histone H2A-Bbd type 2/3 [K11251]
- 100763852: histone H2A.Z isoform X2 [K11251]
- 100764242: core histone macro-H2A.2 isoform X1 [K11251]
- 100764913: histone H2A-Bbd type 2/3 [K11251]
- 100766018: histone H2A.V isoform X1 [K11251]
- 100766092: LOW QUALITY PROTEIN: histone H2A.Z [K11251]
- 100768185: histone H2A type 1-H [K11251]
- 100769039: histone H2A type 1-B [K11251]
- 100771856: core histone macro-H2A.1 isoform X1 [K11251]
- 100773020: histone H2A type 1-B [K11251]
- 100775043: histone H2A type 1-B [K11251]
- 103159401: histone H2A-Bbd type 1 [K11251]
- 103159947: histone H2A.V [K11251]
- 107979453: histone H2A.Z-like isoform X2 [K11251]
- 113833190: histone H2A type 2-B [K11251]
- 113835015: histone H2A type 1-F [K11251]
- 113837821: histone H2A-Bbd type 2/3-like [K11251]
- 113838636: histone H2A-Bbd type 2/3-like [K11251]
- Kat5 (100761603): histone acetyltransferase KAT5 isoform X1 [K11304; EC 2.3.1.48]
- Ing3 (100766428): inhibitor of growth protein 3 isoform X2 [K11319]
- Ep400 (100770341): E1A-binding protein p400 isoform X9 [K11320; EC 5.6.2.-]
- Brd8 (100774001): bromodomain-containing protein 8 isoform X1 [K11321]
- 100774470: bromodomain-containing protein 8-like [K11321]
- Epc2 (100773541): enhancer of polycomb homolog 2 isoform X3 [K11322]
- Epc1 (100773878): enhancer of polycomb homolog 1 isoform X5 [K11322]
- Dmap1 (100756406): DNA methyltransferase 1-associated protein 1 [K11324]
- Ruvbl2 (100770081): ruvB-like 2 isoform X2 [K11338; EC 5.6.2.3]
- Morf4l1 (100765879): mortality factor 4-like protein 1 isoform X7 [K11339]
- 113834833: mortality factor 4-like protein 1 [K11339]
- Actl6a (100757342): actin-like protein 6A isoform X1 [K11340]
- 100762118: YEATS domain-containing protein 4 isoform X2 [K11341]
- Morf4l2 (100767218): mortality factor 4-like protein 2 isoform X2 [K11342]
- 113837749: mortality factor 4-like protein 2 [K11342]
- Mrgbp (100757027): MRG/MORF4L-binding protein isoform X2 [K11343]
- Meaf6 (100755375): chromatin modification-related protein MEAF6 isoform X3 [K11344]
- Mbd2 (100757357): LOW QUALITY PROTEIN: methyl-CpG-binding domain protein 2 isoform X2 [K11590]
- Mbd3 (100757698): methyl-CpG-binding domain protein 3 isoform X3 [K11591]
- Chd3 (100755630): LOW QUALITY PROTEIN: chromodomain-helicase-DNA-binding protein 3 isoform X2 [K11642; EC 5.6.2.-]
- Chd4 (100754178): chromodomain-helicase-DNA-binding protein 4 isoform X2 [K11643; EC 5.6.2.-]
- Smarca4 (100756329): transcription activator BRG1 isoform X1 [K11647; EC 5.6.2.-]
- 100770307: probable global transcription activator SNF2L2 isoform X7 [K11647; EC 5.6.2.-]
- Smarcb1 (100769126): SWI/SNF-related matrix-associated actin-dependent regulator of chromatin subfamily B member 1 isoform X3 [K11648]
- Smarcc2 (100752036): SWI/SNF complex subunit SMARCC2 isoform X14 [K11649]
- Smarcc1 (100768250): SWI/SNF complex subunit SMARCC1 isoform X2 [K11649]
- Smarcd3 (100768809): SWI/SNF-related matrix-associated actin-dependent regulator of chromatin subfamily D member 3 isoform X2 [K11650]
- Smarcd2 (100770817): SWI/SNF-related matrix-associated actin-dependent regulator of chromatin subfamily D member 2 isoform X2 [K11650]
- Smarcd1 (100773634): SWI/SNF-related matrix-associated actin-dependent regulator of chromatin subfamily D member 1 isoform X3 [K11650]
- 100766868: SWI/SNF-related matrix-associated actin-dependent regulator of chromatin subfamily E member 1 isoform X2 [K11651]
- Actl6b (100753067): actin-like protein 6B isoform X2 [K11652]
- Arid1a (100771997): AT-rich interactive domain-containing protein 1A isoform X5 [K11653]
- Arid1b (100773316): LOW QUALITY PROTEIN: AT-rich interactive domain-containing protein 1B isoform X4 [K11653]
- Smarca5 (100754132): SWI/SNF-related matrix-associated actin-dependent regulator of chromatin subfamily A member 5 isoform X2 [K11654; EC 5.6.2.-]
- Baz1a (100757354): bromodomain adjacent to zinc finger domain protein 1A isoform X2 [K11655]
- Chrac1 (100759753): chromatin accessibility complex protein 1 [K11656]
- Rsf1 (100769141): remodeling and spacing factor 1 isoform X2 [K11657]
- Baz1b (100760864): tyrosine-protein kinase BAZ1B isoform X2 [K11658]
- 100752761: histone-binding protein RBBP7 [K11659]
- Rbbp7 (107977000): histone-binding protein RBBP7 isoform X2 [K11659]
- Mta2 (100752944): metastasis-associated protein MTA2 isoform X1 [K11660]
- Mta1 (100754490): metastasis-associated protein MTA1 isoform X2 [K11660]
- Mta3 (100765306): metastasis-associated protein MTA3 isoform X2 [K11660]
- Srcap (100751782): LOW QUALITY PROTEIN: helicase SRCAP [K11661; EC 5.6.2.-]
- Actr6 (100762739): actin-related protein 6 isoform X1 [K11662]
- 100760701: zinc finger HIT domain-containing protein 1 [K11663]
- Znhit1 (100768706): zinc finger HIT domain-containing protein 1 isoform X2 [K11663]
- Vps72 (100769841): vacuolar protein sorting-associated protein 72 homolog [K11664]
- 100772545: LOW QUALITY PROTEIN: vacuolar protein sorting-associated protein 72 homolog [K11664]
- Ino80 (100762469): chromatin-remodeling ATPase INO80 isoform X1 [K11665; EC 5.6.2.-]
- Ino80b (100764793): INO80 complex subunit B isoform X3 [K11666]
- Ino80c (100766878): INO80 complex subunit C isoform X2 [K11667]
- Ino80d (100754682): INO80 complex subunit D isoform X1 [K11668]
- Ino80e (100773645): INO80 complex subunit E isoform X1 [K11669]
- Tfpt (100765274): TCF3 fusion partner isoform X2 [K11670]
- Nfrkb (100756883): nuclear factor related to kappa-B-binding protein isoform X1 [K11671]
- Actr5 (100765489): actin-related protein 5 isoform X3 [K11672]
- Actr8 (100771927): actin-related protein 8 isoform X1 [K11673]
- Mcrs1 (100761535): microspherule protein 1 isoform X1 [K11674]
- Brd7 (100758832): bromodomain-containing protein 7 isoform X3 [K11723]
- Smarca1 (100750368): probable global transcription activator SNF2L1 isoform X2 [K11727; EC 5.6.2.-]
- Bptf (100772838): nucleosome-remodeling factor subunit BPTF isoform X11 [K11728]
- Pbrm1 (100763050): protein polybromo-1 isoform X3 [K11757]
- Arid2 (100754162): AT-rich interactive domain-containing protein 2 isoform X3 [K11765]
- Dpf2 (100767725): zinc finger protein ubi-d4 [K13196]
- Baz2a (100763314): bromodomain adjacent to zinc finger domain protein 2A isoform X1 [K15224]
- Ss18 (100768518): protein SSXT isoform X4 [K15623]
- 100769060: calcium-responsive transactivator isoform X2 [K15623]
- Brd9 (100761427): bromodomain-containing protein 9 isoform X4 [K22184]
- Phf10 (100773896): PHD finger protein 10 isoform X2 [K22197]
- Dpf3 (100760706): zinc finger protein DPF3 isoform X2 [K22198]
- 103161811: zinc finger protein neuro-d4 isoform X1 [K22198]
- Gatad2a (100757004): transcriptional repressor p66-alpha isoform X2 [K23194]
- Gatad2b (100767845): transcriptional repressor p66-beta isoform X1 [K23194]
- Phf6 (100767275): PHD finger protein 6 [K23310]
- Bacc1 (100764322): chromatin complexes subunit BAP18 isoform X4 [K23406]
- Bcl7c (100753452): B-cell CLL/lymphoma 7 protein family member C isoform X5 [K25605]
- Bcl7a (100753895): B-cell CLL/lymphoma 7 protein family member A isoform X2 [K25605]
- Bcl7b (100760574): B-cell CLL/lymphoma 7 protein family member B isoform X2 [K25605]
- Bicra (100764487): LOW QUALITY PROTEIN: BRD4-interacting chromatin-remodeling complex-associated protein isoform X2 [K25612]
- 100757228: cat eye syndrome critical region protein 2 homolog isoform X4 [K25830]
- Baz2b (100770047): bromodomain adjacent to zinc finger domain protein 2B isoform X1 [K26167]
- Cdk2ap1 (100773827): cyclin-dependent kinase 2-associated protein 1 isoform X2 [K26454]

This pathway is ATP-dependent chromatin remodeling - Cricetulus griseus (Chinese hamster).
KEGG pathway cge03082
Class: Genetic Information Processing > Chromosome
